Virion - Human immunodeficiency virus - Hirundo rustica (Barn swallow)
KEGG pathway hrt03260
Organism: Hirundo rustica (Barn swallow) (Eukaryotes > Animals > Birds > Passeriformes)
The steps and any description are KEGG's general ones. This genome's genes are matched to them by orthology.
Class: Genetic Information Processing > Information processing in viruses

Genes
- 120753627: C-C chemokine receptor type 1-like [K04180]
- 120754275: C-C chemokine receptor type 5-like [K04180]
- CXCR4 (120755013): C-X-C chemokine receptor type 4 [K04189]
- CD4 (120748906): T-cell surface glycoprotein CD4 [K06454]
